A KEGG organism pathway
Organism: Fervidibacillus halotolerans (Prokaryotes > Bacteria > Bacilli > Fervidibacillus)
Projected from a reference pathway through KEGG orthologs, so not all of it need apply to this organism.
Only part of this genome's gene assignments is listed here.

## Reactions
  Riboflavin => FMN. ATP + Riboflavin <=> ADP + FMN (R00549, EC 2.7.1.26). Catalysed by riboflavin kinase / FMN adenylyltransferase: ribF (OE105_05505).
  FMN => FAD. ATP + FMN <=> Diphosphate + FAD (R00161, EC 2.7.7.2). Catalysed by riboflavin kinase / FMN adenylyltransferase: ribF.

Name of this pathway: Riboflavin metabolism - Fervidibacillus halotolerans
KEGG pathway fhl00740
Class: Metabolism > Metabolism of cofactors and vitamins
